Organism: Croceitalea dokdonensis DOKDO 023. Proteins placed by automatic annotation (unreviewed entries).

Sub-pathway: pyridoxal 5'-phosphate from pyridoxine 5'-phosphate
Step 1 of 1: pyridoxal 5'-phosphate synthase (EC 1.4.3.5). Genes: pdxH (I595_3442, A0A0P7AVN8)
  pyridoxine 5'-phosphate + O2 = pyridoxal 5'-phosphate + H2O2 [RHEA:15149]
  pyridoxamine 5'-phosphate + O2 + H2O = pyridoxal 5'-phosphate + H2O2 + NH4(+) [RHEA:15817]

Pathway: pyridoxal 5'-phosphate salvage (cofactor metabolism) in Croceitalea dokdonensis DOKDO 023.
